One subsystem of EMBL GEMs Arcobacter thereius LMG 24486, a genome-scale metabolic model of Arcobacter thereius LMG 24486: 4 reactions.
The model file names no subsystems; reactions are grouped by the subsystem or pathway that their identifiers have in BiGG, VMH, KEGG or MetaCyc, so a group may be only a fragment of its pathway.

- ATP + 9 CoA + 7 FAD + 8 H2O + 8 NAD+ + Octadecenoate (n-C18:1) -> 9 Acetyl-CoA + AMP + 7 FADH2 + 8 H+ + 8 NADH + Diphosphate in the cytosol. FAO10, no gene assigned.
- ATP + 8 CoA + 7 FAD + 7 H2O + Hexadecanoate (n-C16:0) + 7 NAD+ -> 8 Acetyl-CoA + AMP + 7 FADH2 + 7 H+ + 7 NADH + Diphosphate in the cytosol. Fatty acid oxidation (n-C16:0), no gene assigned.
- ATP + 9 CoA + 8 FAD + 8 H2O + 8 NAD+ + Octadecanoate (n-C18:0) -> 9 Acetyl-CoA + AMP + 8 FADH2 + 8 H+ + 8 NADH + Diphosphate in the cytosol. Fatty acid oxidation (octadecanoate), no gene assigned.
- H2O + Phosphatidyl 1D myo inositol -> 1,2-Diacyl-sn-glycerol (dihexadecanoyl, n-C16:0) + H+ + 1D-myo-Inositol 1-phosphate in the cytosol. PLCD, no gene assigned.

Subsystem: Fatty Acid Metabolism